EMBL GEMs Lysobacter defluvii IMMIB APB 9 DSM 18482, a genome-scale metabolic model of Lysobacter defluvii IMMIB APB 9 DSM 18482: subsystems with one or two reactions
The model file names no subsystems; reactions are grouped by the subsystem or pathway that their identifiers have in BiGG, VMH, KEGG or MetaCyc, so a group may be only a fragment of its pathway.

1. 3-oxoadipyl-CoA thiolase, EC 2.3.1.174
   CoA + 3-Oxoadipyl-CoA → Acetyl-CoA + Succinyl-CoA  (cytosol)
   Genes: WP_027069638.1
Subsystem: Benzoate degradation

1. Phosphoacetylglucosamine mutase, EC 5.4.2.3
   N-Acetyl-D-glucosamine 6-phosphate ⇌ N-Acetyl-D-glucosamine 1-phosphate  (cytosol)
Subsystem: Aminosugars metabolism

1. Acetyl-CoA synthase (propionate), EC 6.2.1.17
   ATP + CoA + Propionate (n-C3:0) → AMP + Propanoyl-CoA + Diphosphate  (cytosol)
   Genes: WP_027069882.1
Subsystem: Propanoate metabolism

1. Deoxycytidine kinase, EC 2.7.1.145, 2.7.1.213, 2.7.1.74
   ATP + Deoxycytidine → ADP + DCMP + H+  (cytosol)
Subsystem: Nucleotides and nucleic acids

1. Adenylate kinase (d form)
   DAMP + DATP ⇌ 2 DADP  (cytosol)
   Genes: WP_027070108.1
Subsystem: Nucleotides

1. Adenosine kinase
   Adenosine + GTP → AMP + GDP + H+  (cytosol)
   Genes: WP_027069752.1
2. Adenosine kinase
   Adenosine + DGTP → AMP + DGDP + H+  (cytosol)
   Genes: WP_027069752.1
Subsystem: Purine synthesis

1. 4 amino 5 hydroxymethyl 2 methylpyrimidine synthetase
   5-amino-1-(5-phospho-D-ribosyl)imidazole + H2O → 4-Amino-5-hydroxymethyl-2-methylpyrimidine + Glycolaldehyde + 0.5 O2 + Phosphate  (cytosol)
   Genes: WP_027070100.1
Subsystem: Coenzymes and prosthetic groups

1. Phosphoribosylaminoimidazole carboxylase, EC 4.1.1.21
   5-amino-1-(5-phospho-D-ribosyl)imidazole + CO2 ⇌ 5-amino-1-(5-phospho-D-ribosyl)imidazole-4-carboxylate + H+  (cytosol)
   Genes: WP_027069212.1 and WP_027069213.1
Subsystem: IMP Biosynthesis

1. Pyruvate dehydrogenase (dihydrolipoamide dehydrogenase) reversible, EC 1.8.1.4
   NAD+ + Dihydrolipoamide → H+ + NADH + Lipoamide  (cytosol)
   Genes: WP_027068768.1
2. Oxoglutarate dehydrogenase (lipoamide), EC 1.2.4.2
   2-Oxoglutarate + H+ + Lipoamide ⇌ CO2 + S Succinyldihydrolipoamide  (cytosol)
   Genes: WP_027068770.1
Subsystem: TCA cycle

1. Alcohol dehydrogenase  glycerol  NADP, EC 1.1.1.72
   D-Glyceraldehyde + H+ + NADPH → Glycerol + NADP+  (cytosol)
   Genes: WP_027068701.1
2. Dihydroxyacetone kinase, EC 2.7.1.29
   ATP + Dihydroxyacetone → ADP + Dihydroxyacetone phosphate + H+  (cytosol)
Subsystem: Glycerolipid metabolism

1. Allantoin transport in via proton symport
   Allantoin [extracellular space] + H+ [extracellular space] ⇌ Allantoin [cytosol] + H+ [cytosol]
2. Deoxyadenosine kinase, EC 2.7.1.76
   ATP + Deoxyadenosine → ADP + DAMP + H+  (cytosol)
Subsystem: Purine metabolism

1. B alanine pyruvate aminotransferase, EC 2.6.1.18
   Beta-Alanine + Pyruvate ⇌ L-Alanine + Malonate semialdehyde  (cytosol)
Subsystem: beta-Alanine metabolism

1. DCMP deaminase, EC 3.5.4.12
   DCMP + H+ + H2O ⇌ DUMP + Ammonium  (cytosol)
   Genes: WP_027070556.1
2. DCTP deaminase, EC 3.5.4.13
   CTP + H+ + H2O → Ammonium + UTP  (cytosol)
   Genes: WP_027069470.1
Subsystem: Pyrimidine metabolism

1. Stearoyl CoA desaturase  n C180CoA   n C181CoA, EC 1.14.19.1
   H+ + NADPH + O2 + Stearoyl-CoA (n-C18:0CoA) → 2 H2O + NADP+ + Octadecenoyl-CoA (n-C18:1CoA)  (cytosol)
2. Fatty acid oxidation (octadecanoate)
   ATP + 9 CoA + 8 FAD + 8 H2O + 8 NAD+ + Octadecanoate (n-C18:0) → 9 Acetyl-CoA + AMP + 8 FADH2 + 8 H+ + 8 NADH + Diphosphate  (cytosol)
Subsystem: Fatty Acid Metabolism

1. Dihydrodipicolinate reductase (NADH) reversible, EC 1.3.1.26
   2,3-Dihydrodipicolinate + H+ + NADH ⇌ NAD+ + 2,3,4,5-Tetrahydrodipicolinate  (cytosol)
   Genes: WP_027068821.1
Subsystem: Lysine biosynthesis

1. GTP cyclohydrolase II
   GTP + 3 H2O → Formate + 2 H+ + Diphosphate + 2 5 Diamino 6 hydroxy 4 5 phosphoribosylamino pyrimidine  (cytosol)
   Genes: WP_027070676.1 or WP_081677784.1
2. Diaminohydroxyphosphoribosylaminopyrimidine deaminase
   H+ + H2O + 2 5 Diamino 6 hydroxy 4 5 phosphoribosylamino pyrimidine → 5-Amino-6-(5'-phosphoribosylamino)uracil + Ammonium  (cytosol)
   Genes: WP_027070679.1
Subsystem: Riboflavin metabolism

1. Beta-glucuronidase (tryptophanyl)
   H2O + Tryptophanyl-beta-D-glucuronide → D-Glucuronate + H+ + L-Tryptophan  (cytosol)
2. Glucuronosyltransferase (tryptophanyl)
   L-Tryptophan + UDP-D-glucuronate ⇌ UDP + Tryptophanyl-beta-D-glucuronide  (cytosol)
Subsystem: Galactose metabolism

1. Glycolate oxidase, EC 1.1.3.15
   Glycolate + O2 → Glyoxylate + Hydrogen peroxide  (cytosol)
   Genes: WP_052106898.1
Subsystem: Glyoxylate and dicarboxylate metabolism

1. HCO3 equilibration reaction, EC 4.2.1.1
   CO2 + H2O ⇌ H+ + Bicarbonate  (cytosol)
   Genes: WP_027068798.1 (can also be spontaneous)
Subsystem: Butanoate metabolism

1. Hydroxymethylglutaryl-CoA lyase, EC 4.1.3.4
   Hydroxymethylglutaryl CoA → Acetoacetate + Acetyl-CoA  (cytosol)
   Genes: WP_027068650.1
Subsystem: Terpenoid backbone biosynthesis

1. Isocitrate dehydrogenase (NAD), EC 1.1.1.41
   Isocitrate + NAD+ ⇌ 2-Oxoglutarate + CO2 + NADH  (cytosol)
   Genes: WP_027070292.1
Subsystem: Citrate cycle (TCA cycle)

1. Inositol 2-dehydrogenase, EC 1.1.1.18
   Myo-Inositol + NAD+ → H+ + NADH + 2-Inosose  (cytosol)
   Genes: WP_027069186.1
2. 3-oxoacid CoA-transferase (Succinyl-CoA: acetoacetate), EC 2.8.3.5
   Acetoacetate + Succinyl-CoA → Acetoacetyl-CoA + Succinate  (cytosol)
   Genes: WP_027070730.1 or WP_036135729.1 or (WP_027070730.1 and WP_036135729.1)
Subsystem: Central Metabolism

1. Potassium transport out via proton antiport
   Potassium [cytosol] + H+ [extracellular space] → H+ [cytosol] + Potassium [extracellular space]
   Genes: WP_027069695.1 or WP_027069697.1 or WP_027069698.1 or WP_036136205.1 or WP_052106570.1
Subsystem: Channel-type facilitator

1. Lactate dehydrogenase
   Menaquinol 8 + 2 Pyruvate + Dihydrolipoyl carrier protein LarG ⇌ 2 D-Lactate + Menaquinone 8 + Lipoyl carrier protein LarG  (cytosol)
Subsystem: Anaplerotic Pathway

1. Alpha glucosidase, EC 3.2.1.20
   H2O + Maltose → 2 D-Glucose  (cytosol)
   Genes: WP_027069860.1
Subsystem: Starch and sucrose metabolism

1. Mannose 1 phosphate guanylyltransferase, EC 2.7.7.13
   GTP + H+ + D-Mannose 1-phosphate → GDP-D-mannose + Diphosphate  (cytosol)
   Genes: WP_027069259.1
Subsystem: Fructose and mannose metabolism

1. 2C-methyl-D-erythritol 2,4 cyclodiphosphate dehydratase
   2-C-methyl-D-erythritol 2,4-cyclodiphosphate + H+ → 1-hydroxy-2-methyl-2-(E)-butenyl 4-diphosphate + H2O  (cytosol)
   Genes: WP_052106867.1
Subsystem: Polyprenyl Metabolism

1. Myo Inositol 1 phosphate synthase, EC 5.5.1.4
   D-Glucose 6-phosphate → 1D-myo-Inositol 1-phosphate  (cytosol)
   Genes: WP_081677863.1
Subsystem: Inositol phosphate metabolism

1. Ammomnium proton dissociation
   H+ + Ammonia ⇌ Ammonium  (cytosol)
   Genes: none (spontaneous)
Subsystem: Other

1. Nucleoside-triphosphatase (ATP), EC 3.6.4.9
   ATP + H2O → ADP + H+ + Phosphate  (cytosol)
   Genes: WP_027068818.1 or WP_027070223.1 or WP_052106635.1
2. ATP maintenance requirement, EC 3.6.1.15, 3.6.1.3, 3.6.1.5
   ATP + H2O → ADP + H+ + Phosphate  (cytosol)
   Genes: none (spontaneous)
Subsystem: Biomass and maintenance functions

1. Ornithine transacetylase, EC 2.3.1.35
   N2-Acetyl-L-ornithine + L-Glutamate ⇌ N-Acetyl-L-glutamate + Ornithine  (cytosol)
   Genes: WP_027070391.1
Subsystem: Amino Acid Metabolism

1. Pyruvate dehydrogenase (lipoamide), EC 1.2.4.1
   H+ + Pyruvate + Lipoamide → CO2 + S-Acetyldihydrolipoamide  (cytosol)
   Genes: WP_052106633.1
2. Pyruvate dehydrogenase (dihydrolipoamide) reversible, EC 2.3.1.12
   CoA + S-Acetyldihydrolipoamide ⇌ Acetyl-CoA + Dihydrolipoamide  (cytosol)
   Genes: WP_027069998.1
Subsystem: Gluconeogenesis

1. Polyphosphate kinase
   ATP + Diphosphate → ADP + Inorganic triphosphate  (cytosol)
   Genes: WP_081677845.1
Subsystem: Respiration

1. Pyridoxine oxidase, EC 1.4.3.5
   O2 + Pyridoxine → Hydrogen peroxide + Pyridoxal  (cytosol)
   Genes: WP_027069005.1 or WP_027069291.1
Subsystem: Vitamin B6 metabolism

1. Ribitol transport in via proton symporter
   H+ [extracellular space] + Ribitol [extracellular space] → H+ [cytosol] + Ribitol [cytosol]
2. Ribitol dehydrogenase, EC 1.1.1.56
   NAD+ + Ribitol ⇌ H+ + NADH + D-Ribulose  (cytosol)
   Genes: WP_043711327.1
Subsystem: Pentose and glucuronate interconversions

1. Sucrose transport in via ABC transport
   ATP [cytosol] + H2O [cytosol] + Sucrose [extracellular space] → ADP [cytosol] + H+ [cytosol] + Phosphate [cytosol] + Sucrose [cytosol]
Subsystem: SUC transport

1. Hydrogen peroxide reductase (thioredoxin), EC 1.11.1.16
   Hydrogen peroxide + Reduced thioredoxin → 2 H2O + Oxidized thioredoxin  (cytosol)
   Genes: (WP_027069016.1 and WP_027069115.1) or (WP_027069016.1 and WP_027069811.1)
Subsystem: Cofactor and Prosthetic Group Metabolism

1. Urease, EC 3.5.1.5
   2 H+ + H2O + Urea → CO2 + 2 Ammonium  (cytosol)
Subsystem: UREA CYCLE